Pathway: Degradation of flavonoids - Halobacillus mangrovi
KEGG pathway hmn00946
Organism: Halobacillus mangrovi (Prokaryotes > Bacteria > Bacilli > Halobacillus)
Genes are placed on KEGG's reference pathway by orthology. The organism may not use every step.
Class: Metabolism > Biosynthesis of other secondary metabolites

Flavonoids are polyphenolic compounds with the C6-C3-C6 skeleton structure. Natural flavonoids, including their O-glycoside and C-glycoside forms, are synthesized as plant secondary metabolites and thus ubiquitously found in foods of plant origin. Because of the potential health benefits of dietary flavonoids, there has been much interest in characterizing the involvement of gut microbiome and identifying key metabolites and their interactions. For example, equol metabolized from soy products is known to have estrogenic activity.

## Reactions
Daidzin => Daidzein. Daidzin + H2O <=> Daidzein + beta-D-Glucose (R13051, EC 3.2.1.21). Catalysed by beta-glucosidase: HM131_06405; beta-glucosidase: HM131_13650.
Genistin => Genistein. Genistin + H2O <=> Genistein + beta-D-Glucose (R13052, EC 3.2.1.21). Catalysed by beta-glucosidase: HM131_06405; beta-glucosidase: HM131_13650.
Isoquercitrin => Quercetin. Isoquercitrin + H2O <=> Quercetin + beta-D-Glucose (R13065, EC 3.2.1.21). Catalysed by beta-glucosidase: HM131_06405; beta-glucosidase: HM131_13650.
Naringenin 7-O-beta-D-glucoside => Naringenin. Naringenin 7-O-beta-D-glucoside + H2O <=> Naringenin + beta-D-Glucose (R13081, EC 3.2.1.21). Catalysed by beta-glucosidase: HM131_06405; beta-glucosidase: HM131_13650.
